Pentose phosphate pathway in Mesocricetibacter intestinalis

Class: Carbohydrate degradation. Proteins placed by automatic annotation (unreviewed entries).

Sub-pathway: D-ribose 5-phosphate from D-ribulose 5-phosphate (non-oxidative stage)
Step 1 of 1: ribose-5-phosphate isomerase (EC 5.3.1.6). Genes: rpiA (EDC45_1049, A0A4R6V8F6)
  aldehydo-D-ribose 5-phosphate = D-ribulose 5-phosphate [RHEA:14657]

Sub-pathway: D-glyceraldehyde 3-phosphate and beta-D-fructose 6-phosphate from D-ribose 5-phosphate and D-xylulose 5-phosphate (non-oxidative stage)
Step 2 of 3: transaldolase (EC 2.2.1.2). Genes: tal (EDC45_1365, A0A4R6VC53)
  D-sedoheptulose 7-phosphate + D-glyceraldehyde 3-phosphate = D-erythrose 4-phosphate + beta-D-fructose 6-phosphate [RHEA:17053]

Sub-pathway: D-ribulose 5-phosphate from D-glucose 6-phosphate (oxidative stage)
Step 1 of 3: glucose-6-phosphate dehydrogenase (NADP(+)) (EC 1.1.1.49); glucose-6-phosphate dehydrogenase [NAD(P)(+)] (EC 1.1.1.363). Genes: zwf (EDC45_1966, A0A4R6V690)
  D-glucose 6-phosphate + NADP(+) = 6-phospho-D-glucono-1,5-lactone + NADPH + H(+) [RHEA:15841]
Step 2 of 3: 6-phosphogluconolactonase (EC 3.1.1.31). Genes: pgl (EDC45_1967, A0A4R6V9X2)
  6-phospho-D-glucono-1,5-lactone + H2O = 6-phospho-D-gluconate + H(+) [RHEA:12556]
Step 3 of 3: phosphogluconate dehydrogenase (NADP(+)-dependent, decarboxylating) (EC 1.1.1.44). Genes: EDC45_1970 (A0A4R6VA17)
  6-phospho-D-gluconate + NADP(+) = D-ribulose 5-phosphate + CO2 + NADPH [RHEA:10116]
